A KEGG organism pathway
Organism: Mycobacterium shottsii (Prokaryotes > Bacteria > Actinomycetota > Mycobacterium)
The steps and any description are KEGG's general ones. This genome's genes are matched to them by orthology.

[Reaction sequence 1 (genes listed for only part of it)]
Step 1: Pyruvate => (R)-2-Methylmalate. Reaction R07399. No gene is listed for this step.
Step 2: (R)-2-Methylmalate <=> 2-Methylmaleate. (R)-2-Methylmalate <=> 2-Methylmaleate + H2O (R03896, EC 4.2.1.35). Catalysed by 3-isopropylmalate/(R)-2-methylmalate dehydratase large subunit: leuC (MSHO_55190); 3-isopropylmalate/(R)-2-methylmalate dehydratase small subunit: leuD (MSHO_55180).
Step 3: 2-Methylmaleate <=> D-erythro-3-Methylmalate. 2-Methylmaleate + H2O <=> D-erythro-3-Methylmalate (R03898, EC 4.2.1.35). Catalysed by 3-isopropylmalate/(R)-2-methylmalate dehydratase large subunit: leuC; 3-isopropylmalate/(R)-2-methylmalate dehydratase small subunit: leuD.
Step 4: D-erythro-3-Methylmalate <=> 2-Oxobutanoate. 2-Oxobutanoate + CO2 + NADH + H+ <=> D-erythro-3-Methylmalate + NAD+ (R00994, EC 1.1.1.85). Catalysed by 3-isopropylmalate dehydrogenase: leuB (MSHO_55290).

[Further reactions]
Pyruvate => (S)-2-Acetolactate. (S)-2-Acetolactate + CO2 <=> 2 Pyruvate (R00226, EC 2.2.1.6). Catalysed by acetolactate synthase I/II/III large subunit: ilvX (MSHO_04640), ilvB1 (MSHO_55350); acetolactate synthase I/III small subunit: ilvH (MSHO_55340).
(S)-2-Acetolactate => (R)-Acetoin. (S)-2-Acetolactate <=> (R)-Acetoin + CO2 (R02948, EC 4.1.1.5). Catalysed by acetolactate decarboxylase: MSHO_21840.
Itaconate <=> Itaconyl-CoA. ATP + Itaconate + CoA <=> ADP + Orthophosphate + Itaconyl-CoA (R02404, EC 6.2.1.5). Catalysed by succinyl-CoA synthetase alpha subunit: sucD (MSHO_03540); succinyl-CoA synthetase beta subunit: sucC (MSHO_03550).
Itaconyl-CoA <=> Itaconate. Succinyl-CoA + Itaconate <=> Succinate + Itaconyl-CoA (R02407, EC 2.8.3.-). Catalysed by itaconate CoA-transferase: cat2 (MSHO_16370).
(3S)-Citramalyl-CoA <=> Pyruvate. (3S)-Citramalyl-CoA <=> Acetyl-CoA + Pyruvate (R00237, EC 4.1.3.25). Catalysed by (S)-citramalyl-CoA lyase: MSHO_16390.
(3S)-Citramalyl-CoA <=> Itaconyl-CoA. (3S)-Citramalyl-CoA <=> Itaconyl-CoA + H2O (R02491, EC 4.2.1.56). Catalysed by itaconyl-CoA hydratase: MSHO_16380.

[Compounds on the reference map, across all species]
Pyruvate; Acetyl-CoA; L-Glutamate; 2-Oxoglutarate; Acetate; Glyoxylate; Propanoyl-CoA; 2-Oxobutanoate; cis-Aconitate; Itaconate; Itaconyl-CoA; 4-Methylene-L-glutamate; (R)-Acetoin; (3S)-Citramalyl-CoA; 4-Methylene-L-glutamine; Mesaconate; 2-Methylmaleate; trans-Aconitate; (R)-2-Methylmalate; (S)-2-Methylmalate; 2-Hydroxyglutarate; Propanoyl phosphate; L-threo-3-Methylaspartate; (S)-2-Acetolactate; L-erythro-3-Methylmalyl-CoA; 2-Methylfumaryl-CoA; L-threo-3-Methylmalate; Methyloxaloacetate; D-threo-3-Methylmalate; D-erythro-3-Methylmalate; Parapyruvate; 4-Hydroxy-4-methylglutamate; 4-Methylene-2-oxoglutarate; 4-Methyl-L-glutamate; 2-Hydroxyparaconate

Name of this pathway: C5-Branched dibasic acid metabolism - Mycobacterium shottsii
KEGG pathway msho00660
Class: Metabolism > Carbohydrate metabolism

[Related pathways]
Glycolysis / Gluconeogenesis; Citrate cycle (TCA cycle); Alanine, aspartate and glutamate metabolism; Valine, leucine and isoleucine biosynthesis; Pyruvate metabolism; Propanoate metabolism; Nicotinate and nicotinamide metabolism
